A KEGG organism pathway
Organism: Acanthaster planci (crown-of-thorns starfish) (Eukaryotes > Animals > other Deuterostomes > Echinoderms)
Derived from the reference map by orthology, which does not show that the pathway is active here.

Reaction sequence 1:
(1) Uracil <=> 5,6-Dihydrouracil. 5,6-Dihydrouracil + NADP+ <=> Uracil + NADPH + H+ (R00978, EC 1.3.1.2). Catalysed by dihydropyrimidine dehydrogenase (NADP+): dpyd (110980146).
(2) 5,6-Dihydrouracil <=> 3-Ureidopropionate. 5,6-Dihydrouracil + H2O <=> 3-Ureidopropionate (R02269, EC 3.5.2.2). Catalysed by dihydropyrimidinase: 110981115.
(3) 3-Ureidopropionate => beta-Alanine. 3-Ureidopropionate + H2O <=> beta-Alanine + CO2 + Ammonia (R00905, EC 3.5.1.6). Catalysed by beta-ureidopropionase: upb1 (110976615).
(4) New starting compound: Thymine <=> (R)-5,6-Dihydrothymine. (R)-5,6-Dihydrothymine + NADP+ <=> Thymine + NADPH + H+ (R01415, EC 1.3.1.2). Catalysed by dihydropyrimidine dehydrogenase (NADP+): dpyd.
(5) (R)-5,6-Dihydrothymine <=> (R)-3-Ureidoisobutyrate. (R)-5,6-Dihydrothymine + H2O <=> (R)-3-Ureidoisobutyrate (R03055, EC 3.5.2.2). Catalysed by dihydropyrimidinase: 110981115.
(6) (R)-3-Ureidoisobutyrate => (R)-3-Amino-2-methylpropanoate. (R)-3-Ureidoisobutyrate + H2O <=> (R)-3-Amino-2-methylpropanoate + CO2 + Ammonia (R04666, EC 3.5.1.6). Catalysed by beta-ureidopropionase: upb1.

Reaction sequence 2:
(1) UDP => dUDP. dUDP + Thioredoxin disulfide + H2O <=> Thioredoxin + UDP (R02018, EC 1.17.4.1). Catalysed by ribonucleoside-diphosphate reductase subunit M1: rrm1 (110976922); ribonucleoside-diphosphate reductase subunit M2: 110979313, 110980173.
(2) dUDP <=> dUTP. ATP + dUDP <=> ADP + dUTP (R02331, EC 2.7.4.6). Catalysed by nucleoside-diphosphate kinase: 110976854, nme7 (110977958), nme6 (110978783); adenylate/nucleoside-diphosphate kinase: ak9 (110981474).
(3) dUTP => dUMP. dUTP + H2O <=> dUMP + Diphosphate (R02100, EC 3.6.1.23). Catalysed by dUTP diphosphatase: 110974540.
(4) dUMP => dTMP. dUMP + 5,10-Methylenetetrahydrofolate <=> Dihydrofolate + dTMP (R02101, EC 2.1.1.45). Catalysed by thymidylate synthase: tyms (110975431).
(5) dTMP => dTDP. ATP + dTMP <=> ADP + dTDP (R02094, EC 2.7.4.9). Catalysed by dTMP kinase: dtymk (110983225).
(6) dTDP <=> dTTP. ATP + dTDP <=> ADP + dTTP (R02093, EC 2.7.4.6). Catalysed by nucleoside-diphosphate kinase: 110976854, nme7, nme6; adenylate/nucleoside-diphosphate kinase: ak9.

Reaction sequence 3:
(1) UMP <=> UDP. ATP + UMP <=> ADP + UDP (R00158, EC 2.7.4.14). Catalysed by UMP-CMP kinase: cmpk1 (110977720).
(2) UDP <=> UTP. ATP + UDP <=> ADP + UTP (R00156, EC 2.7.4.6). Catalysed by nucleoside-diphosphate kinase: 110976854, nme7, nme6; adenylate/nucleoside-diphosphate kinase: ak9.
(3) UTP => CTP. ATP + UTP + Ammonia <=> ADP + Orthophosphate + CTP (R00571, EC 6.3.4.2). Catalysed by CTP synthase: 110984495. Alternatively: ATP + UTP + L-Glutamine + H2O <=> ADP + Orthophosphate + CTP + L-Glutamate (R00573, EC 6.3.4.2). Catalysed by CTP synthase: 110984495.
(4) CTP <=> CDP. ATP + CDP <=> ADP + CTP (R00570, EC 2.7.4.6). Catalysed by nucleoside-diphosphate kinase: 110976854, nme7, nme6; adenylate/nucleoside-diphosphate kinase: ak9.

Reaction sequence 4:
(1) ADP => dADP. dADP + Thioredoxin disulfide + H2O <=> Thioredoxin + ADP (R02017, EC 1.17.4.1). Catalysed by ribonucleoside-diphosphate reductase subunit M1: rrm1; ribonucleoside-diphosphate reductase subunit M2: 110979313, 110980173.
(2) dADP => dATP. ATP + dADP <=> ADP + dATP (R01137, EC 2.7.4.6). Catalysed by nucleoside-diphosphate kinase: 110976854, nme7, nme6; adenylate/nucleoside-diphosphate kinase: ak9.
(3) New starting compound: GDP => dGDP. dGDP + Thioredoxin disulfide + H2O <=> GDP + Thioredoxin (R02019, EC 1.17.4.1). Catalysed by ribonucleoside-diphosphate reductase subunit M1: rrm1; ribonucleoside-diphosphate reductase subunit M2: 110979313, 110980173.
(4) dGDP => dGTP. ATP + dGDP <=> ADP + dGTP (R01857, EC 2.7.4.6). Catalysed by nucleoside-diphosphate kinase: 110976854, nme7, nme6; adenylate/nucleoside-diphosphate kinase: ak9.
(5) New starting compound: CDP => dCDP. dCDP + Thioredoxin disulfide + H2O <=> Thioredoxin + CDP (R02024, EC 1.17.4.1). Catalysed by ribonucleoside-diphosphate reductase subunit M1: rrm1; ribonucleoside-diphosphate reductase subunit M2: 110979313, 110980173.
(6) dCDP <=> dCTP. ATP + dCDP <=> ADP + dCTP (R02326, EC 2.7.4.6). Catalysed by nucleoside-diphosphate kinase: 110976854, nme7, nme6; adenylate/nucleoside-diphosphate kinase: ak9.
(7) New starting compound: UDP => dUDP. Reaction R02018 (rrm1, 110979313, 110980173), as in step 1 of reaction sequence 2.
(8) dUDP <=> dUTP. Reaction R02331 (110976854, nme7, nme6, ak9), as in step 2 of reaction sequence 2.

Reaction sequence 5:
(1) L-Glutamine => Carbamoyl phosphate. 2 ATP + L-Glutamine + HCO3- + H2O <=> 2 ADP + Orthophosphate + L-Glutamate + Carbamoyl phosphate (R00575, EC 6.3.5.5). Catalysed by carbamoyl-phosphate synthase / aspartate carbamoyltransferase / dihydroorotase: cad (110988169).
(2) Carbamoyl phosphate => N-Carbamoyl-L-aspartate. Carbamoyl phosphate + L-Aspartate <=> Orthophosphate + N-Carbamoyl-L-aspartate (R01397, EC 2.1.3.2). Catalysed by carbamoyl-phosphate synthase / aspartate carbamoyltransferase / dihydroorotase: cad.
(3) N-Carbamoyl-L-aspartate <=> (S)-Dihydroorotate. (S)-Dihydroorotate + H2O <=> N-Carbamoyl-L-aspartate (R01993, EC 3.5.2.3). Catalysed by carbamoyl-phosphate synthase / aspartate carbamoyltransferase / dihydroorotase: cad.
(4) (S)-Dihydroorotate <=> Orotate. (S)-Dihydroorotate + Quinone <=> Orotate + Hydroquinone (R01868, EC 1.3.5.2). Catalysed by dihydroorotate dehydrogenase: dhodh (110989012).
(5) Orotate + 5-Phospho-alpha-D-ribose 1-diphosphate <=> Orotidine 5'-phosphate. Orotidine 5'-phosphate + Diphosphate <=> Orotate + 5-Phospho-alpha-D-ribose 1-diphosphate (R01870, EC 2.4.2.10). Catalysed by uridine monophosphate synthetase: 110977174.
(6) Orotidine 5'-phosphate => UMP. Orotidine 5'-phosphate <=> UMP + CO2 (R00965, EC 4.1.1.23). Catalysed by uridine monophosphate synthetase: 110977174.

Further reactions:
- UMP => Uridine. UMP + H2O <=> Uridine + Orthophosphate (R00963, EC 3.1.3.5). Catalysed by 5'-nucleotidase: nt5c2 (110983072), LOC110988384 (110988384); 5'-nucleotidase: 110983303, 110984626, 110987844.
- Uridine => UMP. ATP + Uridine <=> ADP + UMP (R00964, EC 2.7.1.48). Catalysed by uridine kinase: LOC110975821 (110975821), uckl1 (110978647).
- Uracil <=> Pseudouridine 5'-phosphate. Uracil + D-Ribose 5-phosphate <=> Pseudouridine 5'-phosphate + H2O (R01055, EC 4.2.1.70). Catalysed by pseudouridylate synthase / pseudouridine kinase: 110986192.
- Uridine => UMP. UTP + Uridine <=> UDP + UMP (R00967). Catalysed by uridine kinase: LOC110975821, uckl1.
- Uridine => UMP. GTP + Uridine <=> GDP + UMP (R00968, EC 2.7.1.48). Catalysed by uridine kinase: LOC110975821, uckl1.
- Uridine => UMP. ITP + Uridine <=> IDP + UMP (R00970). Catalysed by uridine kinase: LOC110975821, uckl1.
- Uridine <=> Uracil. Uridine + Orthophosphate <=> Uracil + alpha-D-Ribose 1-phosphate (R01876, EC 2.4.2.3). Catalysed by uridine phosphorylase: 110974976.
- Uridine => UMP. dGTP + Uridine <=> dGDP + UMP (R01880). Catalysed by uridine kinase: LOC110975821, uckl1.
- Uridine => UMP. dTTP + Uridine <=> dTDP + UMP (R02097). Catalysed by uridine kinase: LOC110975821, uckl1.
- Uridine => UMP. dCTP + Uridine <=> dCDP + UMP (R02327). Catalysed by uridine kinase: LOC110975821, uckl1.
- Uridine => UMP. dUTP + Uridine <=> dUDP + UMP (R02332). Catalysed by uridine kinase: LOC110975821, uckl1.
- UDP => UMP. UDP + H2O <=> UMP + Orthophosphate (R00155, EC 3.6.1.5, 3.6.1.6). Catalysed by apyrase: 110973950, 110973952, 110983083; ectonucleoside triphosphate diphosphohydrolase 5/6: 110981511; soluble calcium-activated nucleotidase 1: cant1 (110976233); ectonucleoside triphosphate diphosphohydrolase 4: 110979908.
- dUMP => dUDP. ATP + dUMP <=> ADP + dUDP (R02098, EC 2.7.4.9). Catalysed by dTMP kinase: dtymk.
- dUMP => Deoxyuridine. dUMP + H2O <=> Deoxyuridine + Orthophosphate (R02102, EC 3.1.3.5, 3.1.3.89). Catalysed by 5'-nucleotidase: nt5c2, LOC110988384; 5'-deoxynucleotidase: hddc2 (110975316); 5'-nucleotidase: 110983303, 110984626, 110987844.
- Deoxyuridine => dUMP. ATP + Deoxyuridine <=> ADP + dUMP (R02099, EC 2.7.1.21). Catalysed by thymidine kinase: tk1 (110973713), 110981352, 110981354, 110982697.
- Deoxyuridine <=> Uracil. Deoxyuridine + Orthophosphate <=> Uracil + 2-Deoxy-D-ribose 1-phosphate (R02484, EC 2.4.2.3, 2.4.2.4). Catalysed by uridine phosphorylase: 110974976; thymidine phosphorylase: tymp (110988471).
- dTMP => Thymidine. dTMP + H2O <=> Thymidine + Orthophosphate (R01569, EC 3.1.3.5, 3.1.3.89). Catalysed by 5'-nucleotidase: nt5c2, LOC110988384; 5'-deoxynucleotidase: hddc2; 5'-nucleotidase: 110983303, 110984626, 110987844.
- Thymidine => dTMP. ATP + Thymidine <=> ADP + dTMP (R01567, EC 2.7.1.21). Catalysed by thymidine kinase: tk1, 110981352, 110981354, 110982697.
- Thymidine <=> Thymine + 2-Deoxy-D-ribose 1-phosphate. Thymidine + Orthophosphate <=> Thymine + 2-Deoxy-D-ribose 1-phosphate (R01570, EC 2.4.2.4). Catalysed by thymidine phosphorylase: tymp.
- dTDP => dTMP. dTDP + H2O <=> dTMP + Orthophosphate (R02092, EC 3.6.1.5). Catalysed by apyrase: 110973950, 110973952, 110983083.
- dTTP => dTDP. dTTP + H2O <=> dTDP + Orthophosphate (R02095, EC 3.6.1.5). Catalysed by apyrase: 110973950, 110973952, 110983083.
- dTTP => dTMP. dTTP + H2O <=> dTMP + Diphosphate (R11323, EC 3.6.1.9). Catalysed by ectonucleotide pyrophosphatase/phosphodiesterase family member 1/3: LOC110979289 (110979289), LOC110985706 (110985706), LOC110985707 (110985707).
- UTP => UDP. UTP + H2O <=> UDP + Orthophosphate (R00159, EC 3.6.1.5). Catalysed by apyrase: 110973950, 110973952, 110983083.
- UTP => UMP. UTP + H2O <=> UMP + Diphosphate (R00662, EC 3.6.1.9). Catalysed by ectonucleotide pyrophosphatase/phosphodiesterase family member 1/3: LOC110979289, LOC110985706, LOC110985707.
- CTP => CMP. CTP + H2O <=> CMP + Diphosphate (R00515, EC 3.6.1.9). Catalysed by ectonucleotide pyrophosphatase/phosphodiesterase family member 1/3: LOC110979289, LOC110985706, LOC110985707.
- Cytidine => CMP. ATP + Cytidine <=> ADP + CMP (R00513, EC 2.7.1.48). Catalysed by uridine kinase: LOC110975821, uckl1.
- CMP => Cytidine. CMP + H2O <=> Cytidine + Orthophosphate (R00511, EC 3.1.3.5, 3.1.3.91). Catalysed by 5'-nucleotidase: nt5c2, LOC110988384; 5'-nucleotidase: 110983303, 110984626, 110987844; 7-methylguanosine nucleotidase: 110990300.
- Cytidine => CMP. UTP + Cytidine <=> UDP + CMP (R00516). Catalysed by uridine kinase: LOC110975821, uckl1.
- CMP <=> CDP. ATP + CMP <=> ADP + CDP (R00512, EC 2.7.4.14). Catalysed by UMP-CMP kinase: cmpk1.
- CDP => CMP. CDP + H2O <=> CMP + Orthophosphate (R00514, EC 3.6.1.5). Catalysed by apyrase: 110973950, 110973952, 110983083.
- dCTP => dCMP. dCTP + H2O <=> dCMP + Diphosphate (R01668, EC 3.6.1.12). Catalysed by dCTP diphosphatase: dctpp1 (110987035).
- dCMP => dUMP. dCMP + H2O <=> dUMP + Ammonia (R01663, EC 3.5.4.12). Catalysed by dCMP deaminase: 110977235.
- dCMP => Deoxycytidine. dCMP + H2O <=> Deoxycytidine + Orthophosphate (R01664, EC 3.1.3.5, 3.1.3.89). Catalysed by 5'-nucleotidase: nt5c2, LOC110988384; 5'-deoxynucleotidase: hddc2; 5'-nucleotidase: 110983303, 110984626, 110987844.
- dCMP <=> dCDP. ATP + dCMP <=> ADP + dCDP (R01665, EC 2.7.4.14). Catalysed by UMP-CMP kinase: cmpk1.
- 2'-Deoxy-5-hydroxymethylcytidine-5'-diphosphate => 2'-Deoxy-5-hydroxymethylcytidine-5'-triphosphate. 2'-Deoxy-5-hydroxymethylcytidine-5'-diphosphate + ATP <=> 2'-Deoxy-5-hydroxymethylcytidine-5'-triphosphate + ADP (R00139, EC 2.7.4.6). Catalysed by nucleoside-diphosphate kinase: 110976854, nme7, nme6.
- Deoxycytidine => Deoxyuridine. Deoxycytidine + H2O <=> Deoxyuridine + Ammonia (R02485, EC 3.5.4.5). Catalysed by cytidine deaminase: cda (110979003), 110979004.
- Cytidine => CMP. GTP + Cytidine <=> GDP + CMP (R00517, EC 2.7.1.48). Catalysed by uridine kinase: LOC110975821, uckl1.
- Cytidine => CMP. dATP + Cytidine <=> dADP + CMP (R01548). Catalysed by uridine kinase: LOC110975821, uckl1.
- Cytidine => Uridine. Cytidine + H2O <=> Uridine + Ammonia (R01878, EC 3.5.4.5). Catalysed by cytidine deaminase: cda, 110979004.
- Cytidine => CMP. dGTP + Cytidine <=> dGDP + CMP (R02091). Catalysed by uridine kinase: LOC110975821, uckl1.
- Cytidine => CMP. dCTP + Cytidine <=> dCDP + CMP (R02371). Catalysed by uridine kinase: LOC110975821, uckl1.
- Cytidine => CMP. dUTP + Cytidine <=> dUDP + CMP (R02372). Catalysed by uridine kinase: LOC110975821, uckl1.
- CTP => CDP. CTP + H2O <=> CDP + Orthophosphate (R00569, EC 3.6.1.5). Catalysed by apyrase: 110973950, 110973952, 110983083.
- Pseudouridine => Pseudouridine 5'-phosphate. ATP + Pseudouridine <=> ADP + Pseudouridine 5'-phosphate (R03315, EC 2.7.1.83). Catalysed by pseudouridylate synthase / pseudouridine kinase: 110986192.

Name of this pathway: Pyrimidine metabolism - Acanthaster planci (crown-of-thorns starfish)
KEGG pathway aplc00240
Class: Metabolism > Nucleotide metabolism

Modules complete in this genome:
- Pyrimidine degradation, uracil => beta-alanine, thymine => 3-aminoisobutanoate (M00046)
- Pyrimidine ribonucleotide biosynthesis, UMP => UDP/UTP,CDP/CTP (M00052)
- Deoxyribonucleotide biosynthesis, ADP/GDP/CDP/UDP => dATP/dGTP/dCTP/dUTP (M00053)
- Pyrimidine deoxyribonucleotide biosynthesis, UDP => dTTP (M00938)
